Pathway: D-Amino acid metabolism - Haloferax denitrificans MBLA0123
KEGG pathway hdr00470
Organism: Haloferax denitrificans MBLA0123
The steps and any description are KEGG's general ones. This genome's genes are matched to them by orthology.
Only part of this genome's gene assignments is listed here.
Class: Metabolism > Metabolism of other amino acids

[Reactions]
  LL-2,6-Diaminoheptanedioate <=> meso-2,6-Diaminoheptanedioate (R02735, EC 5.1.1.7). Catalysed by diaminopimelate epimerase: dapF (ACOZ39_04560).
